5-phospho-alpha-D-ribose 1-diphosphate biosynthesis in Ramlibacter rhizophilus

Class: Metabolic intermediate biosynthesis. Proteins placed by automatic annotation (unreviewed entries).

Sub-pathway: 5-phospho-alpha-D-ribose 1-diphosphate from D-ribose 5-phosphate (route I)
Step 1 of 1: ribose-phosphate diphosphokinase (EC 2.7.6.1). Genes: prs (EZ242_07040, A0A4Z0BQM4)
  D-ribose 5-phosphate + ATP = 5-phospho-alpha-D-ribose 1-diphosphate + AMP + H(+) [RHEA:15609]
